DTTP biosynthesis in Rhodococcus koreensis

Class: Pyrimidine metabolism. Proteins placed by automatic annotation (unreviewed entries).

Member: thymidylate synthase (EC 2.1.1.45). Genes: thyA (SAMN04490239_7153, A0A1H4YIY3)
  dUMP + (6R)-5,10-methylene-5,6,7,8-tetrahydrofolate = 7,8-dihydrofolate + dTMP [RHEA:12104]
Member: thymidylate synthase (FAD) (EC 2.1.1.148). Genes: thyX (SAMN04490239_2146, A0A1H4N680)
  dUMP + (6R)-5,10-methylene-5,6,7,8-tetrahydrofolate + NADPH + H(+) = dTMP + (6S)-5,6,7,8-tetrahydrofolate + NADP(+) [RHEA:29043]
